L-phenylalanine biosynthesis in Ruegeria marina

Class: Amino-acid biosynthesis. Proteins placed by automatic annotation (unreviewed entries).

Sub-pathway: phenylpyruvate from prephenate
Step 1 of 1: prephenate dehydratase (EC 4.2.1.51). Genes: SAMN04488239_11441 (A0A1G7A8K5)
  prephenate + H(+) = 3-phenylpyruvate + CO2 + H2O [RHEA:21648]
